A KEGG organism pathway
Organism: Geotalea uraniireducens (Prokaryotes > Bacteria > Thermodesulfobacteriota > Geotalea)
The steps and any description are KEGG's general ones. This genome's genes are matched to them by orthology.

Reaction sequence 1
Step 1: D-Glucose 1-phosphate => dTDP-glucose. dTTP + D-Glucose 1-phosphate <=> Diphosphate + dTDP-glucose (R02328, EC 2.7.7.24). Catalysed by glucose-1-phosphate thymidylyltransferase: Gura_2862.
Step 2: dTDP-glucose => dTDP-4-oxo-6-deoxy-D-glucose. dTDP-glucose <=> dTDP-4-oxo-6-deoxy-D-glucose + H2O (R06513, EC 4.2.1.46). Catalysed by dTDP-glucose 4,6-dehydratase: Gura_3273.
Step 3: dTDP-4-oxo-6-deoxy-D-glucose <=> dTDP-4-dehydro-beta-L-rhamnose (R06514, EC 5.1.3.13). Catalysed by dTDP-4-dehydrorhamnose 3,5-epimerase: Gura_2861.
Step 4: dTDP-4-dehydro-beta-L-rhamnose => dTDP-L-rhamnose. dTDP-L-rhamnose + NADP+ <=> dTDP-4-dehydro-beta-L-rhamnose + NADPH + H+ (R02777, EC 1.1.1.133). Catalysed by dTDP-4-dehydrorhamnose reductase: Gura_3272.

Reaction sequence 2
Step 1: UDP-N-acetyl-alpha-D-glucosamine => UDP-2-acetamido-2,6-dideoxy-beta-L-arabino-hexos-4-ulose. UDP-N-acetyl-alpha-D-glucosamine <=> UDP-2-acetamido-2,6-dideoxy-beta-L-arabino-hexos-4-ulose + H2O (R09697, EC 4.2.1.115). Catalysed by UDP-N-acetylglucosamine 4,6-dehydratase: Gura_1672.
Step 2: UDP-2-acetamido-2,6-dideoxy-beta-L-arabino-hexos-4-ulose <=> UDP-2-acetamido-2,6-dideoxy-beta-L-lyxo-4-hexulose (R12553, EC 1.1.1.367). Catalysed by UDP-2-acetamido-2,6-beta-L-arabino-hexul-4-ose reductase: Gura_1693.
Step 3: UDP-2-acetamido-2,6-dideoxy-beta-L-lyxo-4-hexulose => UDP-2-acetamido-2,6-dideoxy-beta-L-talose. UDP-2-acetamido-2,6-dideoxy-beta-L-lyxo-4-hexulose + NADPH + H+ <=> UDP-2-acetamido-2,6-dideoxy-beta-L-talose + NADP+ (R12552, EC 1.1.1.367). Catalysed by UDP-2-acetamido-2,6-beta-L-arabino-hexul-4-ose reductase: Gura_1693.
Step 4: UDP-2-acetamido-2,6-dideoxy-beta-L-talose <=> UDP-N-acetyl-beta-L-fucosamine (R10676, EC 5.1.3.28). Catalysed by UDP-N-acetyl-L-fucosamine synthase: Gura_1696.

Reaction sequence 3
Step 1: D-Fructose 6-phosphate => D-Mannose 6-phosphate. D-Mannose 6-phosphate <=> D-Fructose 6-phosphate (R00772, EC 5.3.1.8). Catalysed by mannose-6-phosphate isomerase: Gura_3271.
Step 2: D-Mannose 6-phosphate <=> D-Mannose 1-phosphate (R01818, EC 5.4.2.8). Catalysed by mannose-1-phosphate guanylyltransferase / phosphomannomutase: Gura_0855.
Step 3: D-Mannose 1-phosphate <=> GDP-mannose. GTP + D-Mannose 1-phosphate <=> Diphosphate + GDP-mannose (R00885, EC 2.7.7.13). Catalysed by mannose-1-phosphate guanylyltransferase: Gura_3270.
Step 4: GDP-mannose => GDP-4-dehydro-6-deoxy-D-mannose. GDP-mannose <=> GDP-4-dehydro-6-deoxy-D-mannose + H2O (R00888, EC 4.2.1.47). Catalysed by GDPmannose 4,6-dehydratase: Gura_3210, Gura_3801, Gura_3780.
Step 5: GDP-4-dehydro-6-deoxy-D-mannose => GDP-4-amino-4,6-dideoxy-alpha-D-mannose. GDP-4-amino-4,6-dideoxy-alpha-D-mannose + 2-Oxoglutarate <=> GDP-4-dehydro-6-deoxy-D-mannose + L-Glutamate (R10460, EC 2.6.1.102). Catalysed by perosamine synthetase: Gura_4084, Gura_2343.

Reaction sequence 4
Step 1: D-Glucose 1-phosphate <=> CDP-glucose. CTP + D-Glucose 1-phosphate <=> Diphosphate + CDP-glucose (R00956, EC 2.7.7.33). Catalysed by glucose-1-phosphate cytidylyltransferase: Gura_3790.
Step 2: CDP-glucose => CDP-4-dehydro-6-deoxy-D-glucose. CDP-glucose <=> CDP-4-dehydro-6-deoxy-D-glucose + H2O (R02426, EC 4.2.1.45). Catalysed by CDP-glucose 4,6-dehydratase: Gura_3789.
Step 3: CDP-4-dehydro-6-deoxy-D-glucose => CDP-4-dehydro-3,6-dideoxy-D-glucose. CDP-4-dehydro-3,6-dideoxy-D-glucose + NAD+ + H2O <=> CDP-4-dehydro-6-deoxy-D-glucose + NADH + H+ (R03391, EC 1.17.1.1). Catalysed by CDP-4-dehydro-6-deoxyglucose reductase, E1: Gura_3788. Alternatively: CDP-4-dehydro-3,6-dideoxy-D-glucose + NADP+ + H2O <=> CDP-4-dehydro-6-deoxy-D-glucose + NADPH + H+ (R03392, EC 1.17.1.1). Catalysed by CDP-4-dehydro-6-deoxyglucose reductase, E1: Gura_3788.
Step 4: CDP-4-dehydro-3,6-dideoxy-D-glucose => CDP-3,6-dideoxy-D-glucose. CDP-3,6-dideoxy-D-glucose + NADP+ <=> CDP-4-dehydro-3,6-dideoxy-D-glucose + NADPH + H+ (R04265, EC 1.1.1.342). Catalysed by CDP-paratose synthetase: Gura_3787.
Step 5: CDP-3,6-dideoxy-D-glucose <=> CDP-3,6-dideoxy-D-mannose (R04266, EC 5.1.3.10). Catalysed by CDP-paratose 2-epimerase: Gura_3786.

Further reactions
- UDP-glucose => UDP-glucuronate. UDP-glucose + H2O + 2 NAD+ <=> UDP-glucuronate + 2 NADH + 2 H+ (R00286, EC 1.1.1.22). Catalysed by UDPglucose 6-dehydrogenase: Gura_2308.
- UDP-N-acetyl-alpha-D-glucosamine => UDP-N-acetyl-2-amino-2-deoxy-D-glucuronate. UDP-N-acetyl-alpha-D-glucosamine + 2 NAD+ + H2O <=> UDP-N-acetyl-2-amino-2-deoxy-D-glucuronate + 2 NADH + 2 H+ (R00421, EC 1.1.1.136). Catalysed by UDP-N-acetyl-D-glucosamine dehydrogenase: Gura_1673.
- GDP-4-dehydro-6-deoxy-D-mannose => GDP-L-fucose. GDP-L-fucose + NADP+ <=> GDP-4-dehydro-6-deoxy-D-mannose + NADPH + H+ (R05692, EC 1.1.1.271). Catalysed by GDP-L-fucose synthase: Gura_3209.
- UDP-N-acetyl-alpha-D-glucosamine <=> UDP-N-acetyl-D-mannosamine (R00420, EC 5.1.3.14). Catalysed by UDP-N-acetylglucosamine 2-epimerase (non-hydrolysing): Gura_4085.
- D-Glucose 1-phosphate <=> UDP-glucose. UTP + D-Glucose 1-phosphate <=> Diphosphate + UDP-glucose (R00289, EC 2.7.7.9). Catalysed by UTP--glucose-1-phosphate uridylyltransferase: Gura_1172.
- N-Acetyl-alpha-D-glucosamine 1-phosphate => UDP-N-acetyl-alpha-D-glucosamine. UTP + N-Acetyl-alpha-D-glucosamine 1-phosphate <=> Diphosphate + UDP-N-acetyl-alpha-D-glucosamine (R00416, EC 2.7.7.23). Catalysed by bifunctional UDP-N-acetylglucosamine pyrophosphorylase / glucosamine-1-phosphate N-acetyltransferase: Gura_0122.

Other genes on the map
- Gura_1685: NAD-dependent epimerase/dehydratase [K01784; EC 5.1.3.2]
- Gura_3171: UDP-galactose 4-epimerase [K01784; EC 5.1.3.2]
- Gura_2598: NAD-dependent epimerase/dehydratase [K08679; EC 5.1.3.6]
- Gura_2302: NAD-dependent epimerase/dehydratase [K08679; EC 5.1.3.6]

This pathway is O-Antigen nucleotide sugar biosynthesis - Geotalea uraniireducens.
KEGG pathway gur00541
Class: Metabolism > Glycan biosynthesis and metabolism

Modules complete in this genome
- CMP-KDO biosynthesis, ribulose-5P => CMP-KDO (M00063)
- dTDP-L-Rha biosynthesis, Glc-1P => dTDP-L-Rha (M00793)
- UDP-L-FucNAc biosynthesis, UDP-GlcNAc => UDP-L-FucNAc (M00923)
- GDP-L-Fuc biosynthesis, GDP-Man => GDP-L-Fuc (M01016)
- GDP-D-Rha4N biosynthesis, Fru-6P => GDP-D-Rha4N (M01006)
